Spermidine biosynthesis in Metapseudomonas resinovorans NBRC 106553

Class: Amine and polyamine biosynthesis. Proteins placed by automatic annotation (unreviewed entries).

Sub-pathway: spermidine from putrescine
Step 1 of 1: spermidine synthase (EC 2.5.1.16). Genes: speE (PCA10_37280, S6AL62)
  S-adenosyl 3-(methylsulfanyl)propylamine + putrescine = S-methyl-5'-thioadenosine + spermidine + H(+) [RHEA:12721]
